Pathway: Butanoate metabolism - Campylobacter ureolyticus
KEGG pathway cure00650
Organism: Campylobacter ureolyticus (Prokaryotes > Bacteria > Campylobacterota > Campylobacter)
The steps and any description are KEGG's general ones. This genome's genes are matched to them by orthology.
Class: Metabolism > Carbohydrate metabolism

Reactions:
- Succinate <=> Fumarate. Quinone + Succinate <=> Hydroquinone + Fumarate (R02164, EC 1.3.5.1). Catalysed by succinate dehydrogenase flavoprotein subunit: frdA (CUREO_0979); succinate dehydrogenase iron-sulfur subunit: frdB (CUREO_0978); succinate dehydrogenase subunit C: frdC (CUREO_0980).
- Pyruvate => (S)-2-Acetolactate. (S)-2-Acetolactate + CO2 <=> 2 Pyruvate (R00226, EC 2.2.1.6). Catalysed by acetolactate synthase I/II/III large subunit: ilvI (CUREO_0873); acetolactate synthase I/III small subunit: ilvH (CUREO_0872).
- Pyruvate => Acetyl-CoA. 2 Reduced ferredoxin + Acetyl-CoA + CO2 + 2 H+ <=> 2 Oxidized ferredoxin + Pyruvate + CoA (R01196, EC 1.2.7.1, 1.2.7.11). Catalysed by 2-oxoglutarate/2-oxoacid ferredoxin oxidoreductase subunit alpha: oorA (CUREO_0781); 2-oxoglutarate/2-oxoacid ferredoxin oxidoreductase subunit beta: oorB (CUREO_0782); pyruvate-ferredoxin/flavodoxin oxidoreductase: por (CUREO_0514).
